Organism: Mus musculus (translated from human by orthology)

Regulation collected from pathway and interaction resources:
- Calm1 (Calmodulin-1) activates [this gene product] [TRIP; PMID 16461353]
- Efhc1 activates [this gene product] [TRIP; PMID 22226147]
- Prkca acts on [this gene product] [PhosphoSite, REACH, iPTMnet; PMID 24337049]
- Ptpn13 inhibits [this gene product] [TRIP; PMID 17251321]
- Tnf (Tumor necrosis factor) acts on [this gene product] [CellTalkDB; PMID 16306129]
- Tp53 (Cellular tumor antigen p53) inhibits [this gene product] [SPIKE; PMID 18431400]
- Transcription factors without a cited paper, each regulates transcription of [this gene product]: E2f1 [JASPAR, PAZAR, RegNetwork, TRED, DoRothEA confidence A]
- Phosphorylation at Ser39 by Prkca [PhosphoSite, REACH; PMID 24337049]

Target: Trpm2
Identifier: Q91YD4
Protein name: Transient receptor potential cation channel subfamily M member 2